Organism: Neisseria musculi. Proteins placed by automatic annotation (unreviewed entries).

Sub-pathway: CDP-diacylglycerol from sn-glycerol 3-phosphate
Step 2 of 3: 1-acylglycerol-3-phosphate O-acyltransferase (EC 2.3.1.51). Genes: H7A79_2431 (A0A7H1M861)
  a 1-acyl-sn-glycero-3-phosphate + an acyl-CoA = a 1,2-diacyl-sn-glycero-3-phosphate + CoA [RHEA:19709]
Step 3 of 3: phosphatidate cytidylyltransferase (EC 2.7.7.41). Genes: H7A79_2344 (A0A7H1MFE7)
  a 1,2-diacyl-sn-glycero-3-phosphate + CTP + H(+) = a CDP-1,2-diacyl-sn-glycerol + diphosphate [RHEA:16229]

Pathway: CDP-diacylglycerol biosynthesis (phospholipid metabolism) in Neisseria musculi.
